Organism: Candidatus Dependentiae bacterium Noda2021, genome GCA_020886235.1 (Other_Bacteria); 5 of 8 orthologous groups of one pathway present.

- PlsC, 1-acyl-sn-glycerol-3-phosphate acyltransferase (COG0204; EC 2.3.1.51): Noda2021_08060 (BDC34848.1, 239 aa)
  a 1-acyl-sn-glycero-3-phosphate + an acyl-CoA = a 1,2-diacyl-sn-glycero-3-phosphate + CoA
- CdsA, CDP-diglyceride synthetase (COG0575; EC 2.7.7.41): Noda2021_11040 (BDC35146.1, 224 aa)
  a 1,2-diacyl-sn-glycero-3-phosphate + CTP + H(+) = a CDP-1,2-diacyl-sn-glycerol + diphosphate
- Cls, Phosphatidylserine/phosphatidylglycerophosphate/cardiolipin synthase (COG1502; EC 2.7.8.8): Noda2021_05810 (BDC34623.1, 278 aa), Noda2021_11130 (BDC35155.1, 244 aa)
  a CDP-1,2-diacyl-sn-glycerol + L-serine = a 1,2-diacyl-sn-glycero-3-phospho-L-serine + CMP + H(+)
- PgsA, Phosphatidylglycerophosphate synthase (COG0558; EC 2.7.8.5): Noda2021_03320 (BDC34374.1, 200 aa), Noda2021_06120 (BDC34654.1, 188 aa)
  a CDP-1,2-diacyl-sn-glycerol + sn-glycerol 3-phosphate = a 1,2-diacyl-sn-glycero-3-phospho-(1'-sn-glycero-3'-phosphate) + CMP + H(+)
- PgpA, Phosphatidylglycerophosphatase A (COG1267; EC 3.1.3.27): Noda2021_09430 (BDC34985.1, 151 aa)
  a 1,2-diacyl-sn-glycero-3-phospho-(1'-sn-glycero-3'-phosphate) + H2O = a 1,2-diacyl-sn-glycero-3-phospho-(1'-sn-glycerol) + phosphate
Not found in this genome: PlsB (COG2937), Psd (COG0688), PgpB (COG0671)

Pathway or system: Phospholipid biosynthesis.
